Complex: Predicted complex SMYD5-TUB
Organism: Homo sapiens
Complex Portal accession: CPX-23418

Components:
TUB (Tubby protein homolog, UniProt P50607)
SMYD5 (Protein-lysine N-trimethyltransferase SMYD5, UniProt Q6GMV2)

hu.MAP: huMAP3_11900.1
Evidence: machine learning method evidence used in automatic assertion (ECO:0008004)